# Vesicle trafficking > ER export trafficking > Coat protein II (COPII) coatomer machinery > coat protein recruiting > guanyl-nucleotide exchange factor (Sec12)

Organism: Brassica rapa
Source: MapMan bin assignment (PLAZA 5.0)

Genes assigned to this bin (2):
- BraA06t27316Z
- BraA02t08211Z

Identifier: 22.1.1.2.2
Parent bin: Vesicle trafficking > ER export trafficking > Coat protein II (COPII) coatomer machinery > coat protein recruiting
